Organism: Ferroglobus placidus DSM 10642. Proteins placed by automatic annotation (unreviewed entries).

Sub-pathway: L-seryl-tRNA(Sec) from L-serine and tRNA(Sec)
Step 1 of 1: serine--tRNA ligase (EC 6.1.1.11). Genes: serS (Ferp_0185, D3S1R4)
  tRNA(Ser) + L-serine + ATP = L-seryl-tRNA(Ser) + AMP + diphosphate + H(+) [RHEA:12292]
  tRNA(Sec) + L-serine + ATP = L-seryl-tRNA(Sec) + AMP + diphosphate + H(+) [RHEA:42580]

Pathway: selenocysteinyl-tRNA(Sec) biosynthesis (aminoacyl-trna biosynthesis) in Ferroglobus placidus DSM 10642.
